FMN biosynthesis in Hyphopichia burtonii NRRL Y-1933

Class: Cofactor biosynthesis. Proteins placed by automatic annotation (unreviewed entries).

Other members. Genes: HYPBUDRAFT_153862 (A0A1E4REF1)
